# DNA replication - Papaver somniferum (opium poppy)
KEGG pathway psom03030
Organism: Papaver somniferum (opium poppy) (Eukaryotes > Plants > Eudicots > Poppy family)
Genes are placed on KEGG's reference pathway by orthology. The organism may not use every step.
Class: Genetic Information Processing > Replication and repair

A complex network of interacting proteins and enzymes is required for DNA replication. Generally, DNA replication follows a multistep enzymatic pathway. At the DNA replication fork, a DNA helicase (DnaB or MCM complex) precedes the DNA synthetic machinery and unwinds the duplex parental DNA in cooperation with the SSB or RPA. On the leading strand, replication occurs continuously in a 5 to 3 direction, whereas on the lagging strand, DNA replication occurs discontinuously by synthesis and joining of short Okazaki fragments. In prokaryotes, the leading strand replication apparatus consists of a DNA polymerase (pol III core), a sliding clamp (beta), and a clamp loader (gamma delta complex). The DNA primase (DnaG) is needed to form RNA primers. Normally, during replication of the lagging-strand DNA template, an RNA primer is removed either by an RNase H or by the 5 to 3 exonuclease activity of DNA pol I, and the DNA ligase joins the Okazaki fragments. In eukaryotes, three DNA polymerases (alpha, delta, and epsilon) have been identified. DNA primase forms a permanent complex with DNA polymerase alpha. PCNA and RFC function as a clamp and a clamp loader. FEN 1 and RNase H1 remove the RNA from the Okazaki fragments and DNA ligase I joins the DNA.

Genes:
113310415: DNA replication licensing factor MCM5-like [K02209; EC 5.6.2.3]
113321931: DNA replication licensing factor MCM5-like [K02209; EC 5.6.2.3]
113346076: DNA replication licensing factor MCM5-like isoform X1 [K02209; EC 5.6.2.3]
113335012: DNA replication licensing factor MCM7-like [K02210; EC 5.6.2.3]
113358143: DNA replication licensing factor MCM7-like [K02210; EC 5.6.2.3]
113288745: DNA replication licensing factor MCM4-like [K02212; EC 5.6.2.3]
113289226: DNA replication licensing factor MCM4-like [K02212; EC 5.6.2.3]
113289533: DNA polymerase alpha catalytic subunit-like [K02320; EC 2.7.7.7]
113297979: DNA polymerase alpha catalytic subunit-like [K02320; EC 2.7.7.7]
113298186: DNA polymerase alpha subunit B-like [K02321]
113302626: DNA polymerase alpha subunit B-like isoform X1 [K02321]
113322025: DNA polymerase epsilon catalytic subunit A-like isoform X1 [K02324; EC 2.7.7.7]
113342944: DNA polymerase epsilon catalytic subunit A-like [K02324; EC 2.7.7.7]
113292955: DNA polymerase epsilon subunit B-like [K02325; EC 2.7.7.7]
113304401: DNA polymerase epsilon subunit B-like isoform X1 [K02325; EC 2.7.7.7]
113310374: DNA polymerase epsilon subunit 3-like [K02326; EC 2.7.7.7]
113321970: DNA polymerase epsilon subunit 3-like [K02326; EC 2.7.7.7]
113283307: DNA polymerase delta catalytic subunit-like [K02327; EC 2.7.7.7]
113356239: DNA polymerase delta catalytic subunit-like [K02327; EC 2.7.7.7]
113307597: DNA polymerase delta small subunit-like [K02328]
113320376: DNA polymerase delta small subunit-like [K02328]
113287898: DNA polymerase I B, chloroplastic/mitochondrial-like isoform X1 [K02335; EC 2.7.7.7]
113271481: DNA replication licensing factor MCM2-like [K02540; EC 5.6.2.3]
113281255: DNA replication licensing factor MCM2-like [K02540; EC 5.6.2.3]
113287432: DNA replication licensing factor MCM3 homolog 2-like [K02541; EC 5.6.2.3]
113295614: DNA replication licensing factor MCM3 homolog 2-like [K02541; EC 5.6.2.3]
113289883: DNA replication licensing factor MCM6-like [K02542; EC 5.6.2.3]
113289884: DNA replication licensing factor MCM6-like [K02542; EC 5.6.2.3]
113310752: DNA replication licensing factor MCM6-like [K02542; EC 5.6.2.3]
113299782: DNA primase small subunit-like [K02684; EC 2.7.7.102]
113311135: DNA primase small subunit-like [K02684; EC 2.7.7.102]
113322953: DNA primase small subunit-like isoform X1 [K02684; EC 2.7.7.102]
113271660: probable DNA primase large subunit [K02685]
113277287: probable DNA primase large subunit [K02685]
113273922: single-stranded DNA-binding protein, mitochondrial-like [K03111]
113281956: single-stranded DNA-binding protein, mitochondrial-like [K03111]
113281400: uncharacterized protein LOC113281400 isoform X1 [K03504]
113287175: uncharacterized protein LOC113287175 isoform X1 [K03504]
113290091: uncharacterized protein LOC113290091 isoform X1 [K03504]
113297541: uncharacterized protein LOC113297541 isoform X1 [K03505]
113304623: uncharacterized protein LOC113304623 [K03505]
113332741: flap endonuclease 1-like isoform X1 [K04799; EC 3.1.-.-]
113334836: flap endonuclease 1 [K04799; EC 3.1.-.-]
113347081: flap endonuclease 1-like [K04799; EC 3.1.-.-]
113347082: flap endonuclease 1-like isoform X1 [K04799; EC 3.1.-.-]
113361903: flap endonuclease 1-like [K04799; EC 3.1.-.-]
113320401: proliferating cell nuclear antigen [K04802]
113341149: proliferating cell nuclear antigen [K04802]
113280878: replication protein A 70 kDa DNA-binding subunit B-like [K07466]
113297577: replication protein A 70 kDa DNA-binding subunit A-like [K07466]
113350319: replication protein A 70 kDa DNA-binding subunit A-like [K07466]
113293238: replication protein A 32 kDa subunit A-like [K10739]
113361995: replication protein A 32 kDa subunit A-like [K10739]
113313188: replication protein A 14 kDa subunit B-like [K10740]
113321116: replication protein A 14 kDa subunit B-like [K10740]
113297351: DNA replication ATP-dependent helicase/nuclease DNA2-like [K10742; EC 5.6.2.3, 3.1.-.-]
113302080: DNA replication ATP-dependent helicase/nuclease DNA2-like isoform X1 [K10742; EC 5.6.2.3, 3.1.-.-]
113313235: ribonuclease H2 subunit A-like [K10743; EC 3.1.26.4]
113338961: ribonuclease H2 subunit A-like isoform X1 [K10743; EC 3.1.26.4]
113304499: ribonuclease H2 subunit B [K10744]
113286385: ribonuclease H2 subunit C-like [K10745]
113326329: ribonuclease H2 subunit C-like [K10745]
113313363: DNA ligase 1-like [K10747; EC 6.5.1.1, 6.5.1.6, 6.5.1.7]
113309711: replication factor C subunit 1-like [K10754]
113322132: replication factor C subunit 1-like [K10754]
113274864: replication factor C subunit 2 [K10755]
113286288: replication factor C subunit 2-like [K10755]
113301144: replication factor C subunit 2 [K10755]
113332605: replication factor C subunit 2-like [K10755]
113271971: uncharacterized protein LOC113271971 [K10756]
113271973: replication factor C subunit 3-like [K10756]
113291229: uncharacterized protein LOC113291229 [K10756]
113304980: uncharacterized protein LOC113304980 [K10756]
113308552: replication factor C subunit 3-like [K10756]
113318545: uncharacterized protein LOC113318545 [K10756]
113320507: replication factor C subunit 3-like [K10756]
113346287: replication factor C subunit 3-like isoform X1 [K10756]
113356413: replication factor C subunit 3-like [K10756]
